# Cell wall organisation > hemicellulose > xyloglucan > modification and degradation

Organism: Brassica rapa
Source: MapMan bin assignment (PLAZA 5.0)

Cell wall organisation > hemicellulose > xyloglucan > modification and degradation > xyloglucan O-acetyltransferase (AXY9) (1):
- BraSC90t46712Z

Cell wall organisation > hemicellulose > xyloglucan > modification and degradation > xyloglucan O-acetyltransferase (AXY4) (2):
- BraA07t31236Z
- BraA07t30749Z

Cell wall organisation > hemicellulose > xyloglucan > modification and degradation > 1,2-alpha-fucosidase (1):
- BraA01t00406Z

Cell wall organisation > hemicellulose > xyloglucan > modification and degradation > 1,2-beta-galactosidase (1):
BraA06t25992Z

Cell wall organisation > hemicellulose > xyloglucan > modification and degradation > 1,6-alpha-xylosidase (2):
BraA02t06582Z BraA07t30823Z

Cell wall organisation > hemicellulose > xyloglucan > modification and degradation > xyloglucan endotransglucosylase/hydrolase (5):
- BraA01t02599Z
- BraA03t11275Z
- BraA04t18302Z
- BraA05t19863Z
- BraA06t25255Z

Cell wall organisation > hemicellulose > xyloglucan > modification and degradation > alpha-L-fucosidase (FXG) (3):
BraA07t31069Z, BraA06t27118Z, BraA02t06519Z

Identifier: 21.2.1.2
Parent bin: Cell wall organisation > hemicellulose > xyloglucan
Child terms with annotated genes: Cell wall organisation > hemicellulose > xyloglucan > modification and degradation > xyloglucan O-acetyltransferase (AXY9) (1); Cell wall organisation > hemicellulose > xyloglucan > modification and degradation > xyloglucan O-acetyltransferase (AXY4) (2); Cell wall organisation > hemicellulose > xyloglucan > modification and degradation > 1,2-alpha-fucosidase (1); Cell wall organisation > hemicellulose > xyloglucan > modification and degradation > 1,2-beta-galactosidase (1); Cell wall organisation > hemicellulose > xyloglucan > modification and degradation > 1,6-alpha-xylosidase (2); Cell wall organisation > hemicellulose > xyloglucan > modification and degradation > xyloglucan endotransglucosylase/hydrolase (5); Cell wall organisation > hemicellulose > xyloglucan > modification and degradation > alpha-L-fucosidase (FXG) (3)
